Organism: Anaerocolumna chitinilytica. Proteins placed by automatic annotation (unreviewed entries).

Other members. Genes: sacA (bsdcttw_12650, A0A7I8DLP0)

Pathway: sucrose metabolism (glycan biosynthesis) in Anaerocolumna chitinilytica.
